A KEGG organism pathway
Organism: Enterococcus mundtii (Prokaryotes > Bacteria > Bacilli > Enterococcus)
Derived from the reference map by orthology, which does not show that the pathway is active here.

## Reactions
L-Tyrosine => L-Tyrosyl-tRNA(Tyr). ATP + L-Tyrosine + tRNA(Tyr) <=> AMP + Diphosphate + L-Tyrosyl-tRNA(Tyr) (R02918, EC 6.1.1.1). Catalysed by tyrosyl-tRNA synthetase: EMQU_0383.
L-Alanine => L-Alanyl-tRNA. ATP + L-Alanine + tRNA(Ala) <=> AMP + Diphosphate + L-Alanyl-tRNA (R03038, EC 6.1.1.7). Catalysed by alanyl-tRNA synthetase: EMQU_1318.
L-Arginine => L-Arginyl-tRNA(Arg). ATP + L-Arginine + tRNA(Arg) <=> AMP + Diphosphate + L-Arginyl-tRNA(Arg) (R03646, EC 6.1.1.19). Catalysed by arginyl-tRNA synthetase: EMQU_1694.
L-Asparagine => L-Asparaginyl-tRNA(Asn). ATP + L-Asparagine + tRNA(Asn) <=> AMP + Diphosphate + L-Asparaginyl-tRNA(Asn) (R03648, EC 6.1.1.22). Catalysed by asparaginyl-tRNA synthetase: asnS (EMQU_1898).
L-Asparaginyl-tRNA(Asn) => L-Aspartyl-tRNA(Asn). L-Asparaginyl-tRNA(Asn) + L-Glutamate + Orthophosphate + ADP <=> L-Aspartyl-tRNA(Asn) + L-Glutamine + ATP + H2O (R04212, EC 6.3.5.6). Catalysed by aspartyl-tRNA(Asn)/glutamyl-tRNA(Gln) amidotransferase subunit A: gatA (EMQU_1604); aspartyl-tRNA(Asn)/glutamyl-tRNA(Gln) amidotransferase subunit B: gatB (EMQU_1603); aspartyl-tRNA(Asn)/glutamyl-tRNA(Gln) amidotransferase subunit C: gatC (EMQU_1605).
L-Cysteine => L-Cysteinyl-tRNA(Cys). ATP + L-Cysteine + tRNA(Cys) <=> AMP + Diphosphate + L-Cysteinyl-tRNA(Cys) (R03650, EC 6.1.1.16). Catalysed by cysteinyl-tRNA synthetase: EMQU_2766.
L-Glutamate => L-Glutamyl-tRNA(Gln). ATP + L-Glutamate + tRNA(Gln) <=> AMP + Diphosphate + L-Glutamyl-tRNA(Gln) (R03651, EC 6.1.1.24). Catalysed by nondiscriminating glutamyl-tRNA synthetase: EMQU_2768.
Glutaminyl-tRNA => L-Glutamyl-tRNA(Gln). Glutaminyl-tRNA + L-Glutamate + Orthophosphate + ADP <=> L-Glutamyl-tRNA(Gln) + L-Glutamine + ATP + H2O (R03905, EC 6.3.5.7). Catalysed by aspartyl-tRNA(Asn)/glutamyl-tRNA(Gln) amidotransferase subunit A: gatA; aspartyl-tRNA(Asn)/glutamyl-tRNA(Gln) amidotransferase subunit B: gatB; aspartyl-tRNA(Asn)/glutamyl-tRNA(Gln) amidotransferase subunit C: gatC.
Glycine => Glycyl-tRNA(Gly). ATP + Glycine + tRNA(Gly) <=> AMP + Diphosphate + Glycyl-tRNA(Gly) (R03654, EC 6.1.1.14). Catalysed by glycyl-tRNA synthetase alpha chain: glyQ (EMQU_1913); glycyl-tRNA synthetase beta chain: EMQU_1912.
L-Histidine => L-Histidyl-tRNA(His). ATP + L-Histidine + tRNA(His) <=> AMP + Diphosphate + L-Histidyl-tRNA(His) (R03655, EC 6.1.1.21). Catalysed by histidyl-tRNA synthetase: hisS (EMQU_2595).
L-Isoleucine => L-Isoleucyl-tRNA(Ile). ATP + L-Isoleucine + tRNA(Ile) <=> AMP + Diphosphate + L-Isoleucyl-tRNA(Ile) (R03656, EC 6.1.1.5). Catalysed by isoleucyl-tRNA synthetase: ileS (EMQU_0866).
L-Leucine => L-Leucyl-tRNA. ATP + L-Leucine + tRNA(Leu) <=> AMP + Diphosphate + L-Leucyl-tRNA (R03657, EC 6.1.1.4). Catalysed by leucyl-tRNA synthetase: leuS (EMQU_2683).
L-Lysine => L-Lysyl-tRNA. ATP + L-Lysine + tRNA(Lys) <=> AMP + Diphosphate + L-Lysyl-tRNA (R03658, EC 6.1.1.6). Catalysed by lysyl-tRNA synthetase, class II: lysS (EMQU_2702).
L-Methionine => L-Methionyl-tRNA. ATP + L-Methionine + tRNA(Met) <=> AMP + Diphosphate + L-Methionyl-tRNA (R03659, EC 6.1.1.10). Catalysed by methionyl-tRNA synthetase: EMQU_0627.
L-Methionyl-tRNA + 10-Formyltetrahydrofolate <=> Tetrahydrofolate + N-Formylmethionyl-tRNA (R03940, EC 2.1.2.9). Catalysed by methionyl-tRNA formyltransferase: EMQU_2727.
L-Phenylalanine => L-Phenylalanyl-tRNA(Phe). ATP + L-Phenylalanine + tRNA(Phe) <=> AMP + Diphosphate + L-Phenylalanyl-tRNA(Phe) (R03660, EC 6.1.1.20). Catalysed by phenylalanyl-tRNA synthetase alpha chain: pheS (EMQU_1247); phenylalanyl-tRNA synthetase beta chain: pheT (EMQU_1248).
L-Proline => L-Prolyl-tRNA(Pro). ATP + L-Proline + tRNA(Pro) <=> AMP + Diphosphate + L-Prolyl-tRNA(Pro) (R03661, EC 6.1.1.15). Catalysed by prolyl-tRNA synthetase: EMQU_1679.
L-Serine => L-Seryl-tRNA(Ser). ATP + L-Serine + tRNA(Ser) <=> AMP + Diphosphate + L-Seryl-tRNA(Ser) (R03662, EC 6.1.1.11). Catalysed by seryl-tRNA synthetase: EMQU_2870.
L-Threonine => L-Threonyl-tRNA(Thr). ATP + L-Threonine + tRNA(Thr) <=> AMP + Diphosphate + L-Threonyl-tRNA(Thr) (R03663, EC 6.1.1.3). Catalysed by threonyl-tRNA synthetase: EMQU_0993.
L-Tryptophan => L-Tryptophanyl-tRNA(Trp). ATP + L-Tryptophan + tRNA(Trp) <=> AMP + Diphosphate + L-Tryptophanyl-tRNA(Trp) (R03664, EC 6.1.1.2). Catalysed by tryptophanyl-tRNA synthetase: trpS (EMQU_1249).
L-Valine => L-Valyl-tRNA(Val). ATP + L-Valine + tRNA(Val) <=> AMP + Diphosphate + L-Valyl-tRNA(Val) (R03665, EC 6.1.1.9). Catalysed by valyl-tRNA synthetase: valS (EMQU_0696).
L-Aspartate => L-Aspartyl-tRNA(Asp). tRNA(Asp) + L-Aspartate + ATP <=> L-Aspartyl-tRNA(Asp) + Diphosphate + AMP (R05577, EC 6.1.1.12). Catalysed by aspartyl-tRNA synthetase: aspS (EMQU_2594).
L-Glutamate => L-Glutamyl-tRNA(Glu). tRNA(Glu) + L-Glutamate + ATP <=> L-Glutamyl-tRNA(Glu) + Diphosphate + AMP (R05578, EC 6.1.1.24). Catalysed by nondiscriminating glutamyl-tRNA synthetase: EMQU_2768.
L-Serine => L-Seryl-tRNA(Sec). ATP + L-Serine + tRNA(Sec) <=> AMP + Diphosphate + L-Seryl-tRNA(Sec) (R08218, EC 6.1.1.11). Catalysed by seryl-tRNA synthetase: EMQU_2870.
L-Seryl-tRNA(Sec) => L-Selenocysteinyl-tRNA(Sec). L-Seryl-tRNA(Sec) + Selenophosphoric acid <=> L-Selenocysteinyl-tRNA(Sec) + Orthophosphate (R08219, EC 2.9.1.1). Catalysed by L-seryl-tRNA(Ser) seleniumtransferase: EMQU_2180.

## Other genes on the map
EMQU_t0001: tRNA-Ala [K14218]
EMQU_t0045: tRNA-Ala [K14218]
EMQU_t0063: tRNA-Ala [K14218]
EMQU_t0047: tRNA-Arg [K14219]
EMQU_t0056: tRNA-Arg [K14219]
EMQU_t0054: tRNA-Arg [K14219]
EMQU_t0006: tRNA-Arg [K14219]
EMQU_t0026: tRNA-Arg [K14219]
EMQU_t0005: tRNA-Arg [K14219]
EMQU_t0002: tRNA-Asn [K14220]
EMQU_t0007: tRNA-Asn [K14220]
EMQU_t0004: tRNA-Asn [K14220]
EMQU_t0033: tRNA-Asp [K14221]
EMQU_t0011: tRNA-Asp [K14221]
EMQU_t0040: tRNA-Asp [K14221]
EMQU_t0017: tRNA-Cys [K14222]
EMQU_t0016: tRNA-Gln [K14223]
EMQU_t0020: tRNA-Gln [K14223]
EMQU_t0024: tRNA-Gln [K14223]
EMQU_t0009: tRNA-Glu [K14224]
EMQU_t0029: tRNA-Glu [K14224]
EMQU_t0036: tRNA-Glu [K14224]
EMQU_t0031: tRNA-Gly [K14225]
EMQU_t0039: tRNA-Gly [K14225]
EMQU_t0049: tRNA-Gly [K14225]
EMQU_t0058: tRNA-Gly [K14225]
EMQU_t0019: tRNA-His [K14226]
EMQU_t0015: tRNA-His [K14226]
EMQU_t0030: tRNA-Ile [K14227]
EMQU_t0038: tRNA-Ile [K14227]
EMQU_t0048: tRNA-Leu [K14228]
EMQU_t0057: tRNA-Leu [K14228]
EMQU_t0021: tRNA-Leu [K14228]
EMQU_t0051: tRNA-Leu [K14228]
EMQU_t0060: tRNA-Leu [K14228]
EMQU_t0022: tRNA-Leu [K14228]
EMQU_t0018: tRNA-Leu [K14228]
EMQU_t0028: tRNA-Lys [K14229]
EMQU_t0052: tRNA-Lys [K14229]
EMQU_t0061: tRNA-Lys [K14229]
EMQU_t0043: tRNA-Met [K14230]
EMQU_t0044: tRNA-Met [K14230]
EMQU_t0034: tRNA-Met [K14230]
EMQU_t0041: tRNA-Met [K14230]
EMQU_t0032: tRNA-Phe [K14231]
EMQU_t0012: tRNA-Phe [K14231]
EMQU_t0046: tRNA-Pro [K14232]
EMQU_t0055: tRNA-Pro [K14232]
EMQU_t0037: tRNA-Ser [K14233]
EMQU_t0023: tRNA-Ser [K14233]
EMQU_t0008: tRNA-Ser [K14233]
EMQU_t0035: tRNA-Ser [K14233]
EMQU_t0042: tRNA-Ser [K14233]
EMQU_t0050: tRNA-Thr [K14234]
EMQU_t0059: tRNA-Thr [K14234]
EMQU_t0027: tRNA-Thr [K14234]
EMQU_t0003: tRNA-Thr [K14234]
EMQU_t0014: tRNA-Trp [K14235]
EMQU_t0013: tRNA-Tyr [K14236]
EMQU_t0025: tRNA-Tyr [K14236]
EMQU_t0010: tRNA-Val [K14237]
EMQU_t0053: tRNA-Val [K14237]
EMQU_t0062: tRNA-Val [K14237]

## Compounds on the reference map, across all species
L-Glutamate; Glycine; L-Alanine; L-Lysine; L-Aspartate; L-Arginine; L-Glutamine; L-Serine; L-Methionine; L-Tryptophan; L-Phenylalanine; L-Tyrosine; L-Cysteine; Tetrahydrofolate; L-Leucine; L-Histidine; L-Proline; L-Asparagine; L-Valine; L-Threonine; 10-Formyltetrahydrofolate; L-Isoleucine; L-Alanyl-tRNA; O-Phospho-L-serine; L-Lysyl-tRNA; L-Leucyl-tRNA; L-Arginyl-tRNA(Arg); Glutaminyl-tRNA; Glycyl-tRNA(Gly); L-Methionyl-tRNA; L-Seryl-tRNA(Ser); L-Valyl-tRNA(Val); L-Prolyl-tRNA(Pro); L-Tyrosyl-tRNA(Tyr); L-Aspartyl-tRNA(Asp); L-Glutamyl-tRNA(Glu); L-Histidyl-tRNA(His); L-Threonyl-tRNA(Thr); L-Cysteinyl-tRNA(Cys); L-Isoleucyl-tRNA(Ile); N-Formylmethionyl-tRNA; L-Asparaginyl-tRNA(Asn); L-Phenylalanyl-tRNA(Phe); L-Tryptophanyl-tRNA(Trp); L-Glutamyl-tRNA(Gln); L-Aspartyl-tRNA(Asn); L-Seryl-tRNA(Sec); L-Selenocysteinyl-tRNA(Sec); L-Pyrrolysine; O-Phosphoseryl-tRNA(Sec); O-Phosphoseryl-tRNA(Cys); L-Pyrrolysyl-tRNA(Pyl)

This pathway is Aminoacyl-tRNA biosynthesis - Enterococcus mundtii.
KEGG pathway emu00970
Class: Genetic Information Processing > Translation

## Related pathways
Alanine, aspartate and glutamate metabolism; Glycine, serine and threonine metabolism; Cysteine and methionine metabolism; Valine, leucine and isoleucine biosynthesis; Lysine biosynthesis; Arginine and proline metabolism; Tryptophan metabolism; Phenylalanine, tyrosine and tryptophan biosynthesis
